MapMan bin: Amino acid metabolism > biosynthesis > aspartate family > aspartate-derived amino acids > bifunctional homoserine dehydrogenase and aspartate kinase
Species: Sorghum bicolor
Database: MapMan bin assignment (PLAZA 5.0)
Identifier: 4.1.2.2.4
Parent bin: Amino acid metabolism > biosynthesis > aspartate family > aspartate-derived amino acids

Genes assigned to this bin (1):
- LOC8062052 (bifunctional aspartokinase/homoserine dehydrogenase 2, chloroplastic)
